# Cytoskeleton organisation > microtubular network > microtubule Tubulin heterodimer formation > Augmin gamma-Tubulin Ring Complex recruiting complex > component AUG6

Organism: Oryza sativa Kitaake
Source: MapMan bin assignment (PLAZA 5.0)

Genes assigned to this bin (1):
- OsKitaake02g149500

Identifier: 20.1.2.2.6
Parent bin: Cytoskeleton organisation > microtubular network > microtubule Tubulin heterodimer formation > Augmin gamma-Tubulin Ring Complex recruiting complex
